Inorganic Ion Transport and Metabolism in Lysinimicrobium flavum NBRC 109391
Subsystem of EMBL GEMs Lysinimicrobium flavum NBRC 109391, a genome-scale metabolic model of Lysinimicrobium flavum NBRC 109391. It holds 30 reactions and 14 genes.
The model file names no subsystems; reactions are grouped by the subsystem or pathway that their identifiers have in BiGG, VMH, KEGG or MetaCyc, so a group may be only a fragment of its pathway.

- Calcium [cytosol] + Sodium [periplasm] <-> Sodium [cytosol] + Calcium [periplasm]. Calcium / sodium antiporter (1:1), encoded by WP_062287861.1.
- H+ [cytosol] + 2 Chloride [periplasm] -> 2 Chloride [cytosol] + H+ [periplasm]. Chloride transport out via proton antiport (2:1) (periplasm), encoded by WP_062288566.1.
- ATP [cytosol] + Cu2+ [cytosol] + H2O [cytosol] -> ADP [cytosol] + H+ [cytosol] + Phosphate [cytosol] + Cu2+ [periplasm]. Copper (Cu+2) ABC transporter (periplasm) (EC 3.6.3.4), encoded by WP_062288439.1.
- ATP [cytosol] + H2O [cytosol] + Fe2+ [periplasm] -> ADP [cytosol] + Fe2+ [cytosol] + H+ [cytosol] + Phosphate [cytosol]. Iron (II) transport via ABC system (periplasm), encoded by WP_062288151.1 or WP_082110022.1.
- Fe2+ [periplasm] + H+ [periplasm] -> Fe2+ [cytosol] + H+ [cytosol]. Iron (II) transport in via proton symport (periplasm), encoded by WP_082110259.1.
- 4 Fe2+ + 4 H+ + O2 -> 4 Fe3+ + 2 H2O in the periplasm. Ferroxidase (EC 1.16.3.1), no gene assigned.
- Mn2+ [cytosol] + H+ [periplasm] -> H+ [cytosol] + Mn2+ [periplasm]. Manganese (Mn+2) transport out via proton antiport (periplasm), encoded by WP_062291609.1.
- Sodium [cytosol] + 2 H+ [periplasm] -> 2 H+ [cytosol] + Sodium [periplasm]. Sodium proton antiporter (H:NA is 2) (periplasm), encoded by WP_082110009.1.
- Sodium [cytosol] + H+ [periplasm] -> H+ [cytosol] + Sodium [periplasm]. Sodium transport out via proton antiport (cytoplasm to periplasm), encoded by WP_062290075.1 or WP_062294669.1.
- Ammonium [periplasm] <-> Ammonium [cytosol]. Ammonia reversible transport (periplasm), spontaneous (no gene).
- H+ [periplasm] + Nitrite [periplasm] <-> H+ [cytosol] + Nitrite [cytosol]. Nitrite transport in via proton symport, reversible (periplasm), encoded by WP_082109887.1.
- O2 [periplasm] <-> O2 [cytosol]. O2 transport via diffusion (periplasm), spontaneous (no gene).
- H+ [periplasm] + Phosphate [periplasm] <-> H+ [cytosol] + Phosphate [cytosol]. Phosphate reversible transport via symport (periplasm), no gene assigned.
- ATP [cytosol] + H2O [cytosol] + Salmochelin-S4-Fe-III [periplasm] -> ADP [cytosol] + H+ [cytosol] + Phosphate [cytosol] + Salmochelin-S4-Fe-III [cytosol]. Salmochelin S4 Fe III transport via ABC system periplasm, no gene assigned.
- FADH2 + 2 Salmochelin-S4-Fe-III -> FAD + 2 Fe2+ + 2 H+ + 2 Salmochelin-S4 in the cytosol. Salmochelin S4 Fe III reduction Fe III unloading, no gene assigned.
- H+ [periplasm] + Salmochelin-S4 [periplasm] -> H+ [cytosol] + Salmochelin-S4 [extracellular space]. Salmochelin S4 transport secretion periplasm, no gene assigned.
- ATP [cytosol] + Cadmium [cytosol] + H2O [cytosol] -> ADP [cytosol] + H+ [cytosol] + Phosphate [cytosol] + Cadmium [periplasm]. Cadmium (Cd+2) ABC transporter (periplasm) (EC 3.6.3.46), encoded by WP_062288439.1.
- Cadmium [periplasm] -> Cadmium [cytosol]. Cadmium (+2) transport in via permease (no H+), no gene assigned.
- Cadmium [cytosol] + H+ [periplasm] -> H+ [cytosol] + Cadmium [periplasm]. Cadmium (Cd+2) transport out via proton antiport (periplasm), encoded by WP_062291609.1.
- ATP [cytosol] + Co2+ [cytosol] + H2O [cytosol] -> ADP [cytosol] + H+ [cytosol] + Phosphate [cytosol] + Co2+ [periplasm]. Cobalt (Co+2) ABC transporter (periplasm), encoded by WP_062288439.1.
- Co2+ [periplasm] -> Co2+ [cytosol]. Cobalt transport in via permease (no H+), no gene assigned.
- Co2+ [cytosol] + H+ [periplasm] -> H+ [cytosol] + Co2+ [periplasm]. Cobalt (Co+2) transport out via proton antiport (periplasm), encoded by WP_062291609.1.
- H+ [periplasm] + Potassium [periplasm] -> H+ [cytosol] + Potassium [cytosol]. Potassium transport in via proton symport (periplasm), encoded by WP_062293531.1.
- Potassium [cytosol] + H+ [periplasm] -> H+ [cytosol] + Potassium [periplasm]. Potassium transport out via proton antiport (periplasm), encoded by WP_062287602.1 or WP_062290616.1 or WP_062294669.1.
- ATP [cytosol] + H2O [cytosol] + Nickel [cytosol] -> ADP [cytosol] + H+ [cytosol] + Phosphate [cytosol] + Nickel [periplasm]. Nickle (Ni+2) ABC transporter (periplasm) (EC 3.6.3.24), encoded by WP_062288439.1.
- Nickel [periplasm] -> Nickel [cytosol]. Nickel (+2) transport in via permease (no H+), no gene assigned.
- Nickel [cytosol] + H+ [periplasm] -> H+ [cytosol] + Nickel [periplasm]. Nickle (Ni+2) transport out via proton antiport (periplasm), encoded by WP_062291609.1.
- ATP [cytosol] + H2O [cytosol] + Zinc [cytosol] -> ADP [cytosol] + H+ [cytosol] + Phosphate [cytosol] + Zinc [periplasm]. Zinc (Zn+2) ABC transporter, efflux (periplasm) (EC 3.6.3.5), encoded by WP_062288439.1.
- Zinc [periplasm] -> Zinc [cytosol]. Zinc transport in via permease (no H+), no gene assigned.
- Zinc [cytosol] + H+ [periplasm] -> H+ [cytosol] + Zinc [periplasm]. Zinc (Zn+2) transport out via proton antiport (periplasm), encoded by WP_062291609.1.